One subsystem of 1944633.3 (emmamglass/ProbioticsAndWomensHealth), a genome-scale metabolic model of Ornithinibacillus massiliensis: 7 reactions and 9 genes.
The model file names no subsystems; reactions are grouped by the subsystem or pathway that their identifiers have in BiGG, VMH, KEGG or MetaCyc, so a group may be only a fragment of its pathway.
The model names genes by KEGG entries, such as vig:BKP57_03205. These are probably homologs, not this organism's own genes.

reaction | equation | compartment | EC | gene rule | PMID
4-Nitrophenylphosphatase | 4-Nitrophenyl phosphate + H2O ⇌ PNP + Phosphate | cytosol | 3.1.3.1, 3.1.3.2, 3.1.3.41 | vig:BKP57_03205 | -
4-nitrophenol,NADH:oxygen oxidoreductase (2-hydroxylating) | PNP + NADH + O2 + H+ ⇌ 4-Nitrocatechol + H2O + NAD | cytosol | 1.14.13.29 | rxy:Rxyl_1858 | -
Acylamide aminohydrolase | Benzamide + H2O → NH3 + Benzoate | cytosol | 3.5.1.4 | lagg:B0E33_10030 or vei:Veis_0353 or vhl:BME96_02660 or vir:X953_02540 | -
rxn07541 | o-Nitrobenzoate + 2 NADPH + 2 H+ ⇌ o-Hydroxylaminobenzoate + H2O + 2 NADP | cytosol | 1.7.1.- | ag:BAF56676 | -
vanillin:NAD oxidoreductase | Vanillin + H2O + NAD ⇌ Vanillate + NADH + 2 H+ | cytosol | 1.2.1.67 | phr:C6569_00880 | -
Benzoyl phosphate phosphohydrolase | Benzoyl phosphate + H2O → Phosphate + H+ + Benzoate | cytosol | 3.6.1.7 | vim:GWK91_10435 | -
Anthranilate,Nadph:Oxygen Oxidoreductase (3-Hydroxylating, Deaminating) | NADPH + O2 + 2 H+ + Anthranilate → 2,3-Dihydroxybenzoate + NADP + NH3 | cytosol | 1.14.13.35 | - | -

Genes: vig:BKP57_03205, lagg:B0E33_10030, vei:Veis_0353, vhl:BME96_02660, vir:X953_02540, rxy:Rxyl_1858, ag:BAF56676, phr:C6569_00880, vim:GWK91_10435

Subsystem: Aminobenzoate degradation